S-adenosyl-L-methionine biosynthesis in Melittangium boletus DSM 14713

Class: Amino-acid biosynthesis. Proteins placed by automatic annotation (unreviewed entries).

Sub-pathway: S-adenosyl-L-methionine from L-methionine
Step 1 of 1: methionine adenosyltransferase (EC 2.5.1.6). Genes: metK (MEBOL_002265, A0A250ICZ1)
  L-methionine + ATP + H2O = S-adenosyl-L-methionine + phosphate + diphosphate [RHEA:21080]
